A KEGG organism pathway
Organism: Salinicoccus sp. HZC-1 (Prokaryotes > Bacteria > Bacilli > Salinicoccus)
Genes are placed on KEGG's reference pathway by orthology. The organism may not use every step.
Only part of this genome's gene assignments is listed here.

[Reaction sequence 1 (genes listed for only part of it)]
1. D-Glyceraldehyde 3-phosphate + Pyruvate <=> 1-Deoxy-D-xylulose 5-phosphate. Reaction R05636.
2. 1-Deoxy-D-xylulose 5-phosphate => 2-C-Methyl-D-erythritol 4-phosphate. 2-C-Methyl-D-erythritol 4-phosphate + NADP+ <=> 1-Deoxy-D-xylulose 5-phosphate + NADPH + H+ (R05688, EC 1.1.1.267). Catalysed by 1-deoxy-D-xylulose-5-phosphate reductoisomerase: dxr (ACKRAT_05425).
3. 2-C-Methyl-D-erythritol 4-phosphate => 4-(Cytidine 5'-diphospho)-2-C-methyl-D-erythritol. Reaction R05633.
4. 4-(Cytidine 5'-diphospho)-2-C-methyl-D-erythritol => 2-Phospho-4-(cytidine 5'-diphospho)-2-C-methyl-D-erythritol. 4-(Cytidine 5'-diphospho)-2-C-methyl-D-erythritol + ATP <=> 2-Phospho-4-(cytidine 5'-diphospho)-2-C-methyl-D-erythritol + ADP (R05634, EC 2.7.1.148). Catalysed by 4-diphosphocytidyl-2-C-methyl-D-erythritol kinase: ispE (ACKRAT_14105).
5. 2-Phospho-4-(cytidine 5'-diphospho)-2-C-methyl-D-erythritol => 2-C-Methyl-D-erythritol 2,4-cyclodiphosphate. 2-Phospho-4-(cytidine 5'-diphospho)-2-C-methyl-D-erythritol <=> 2-C-Methyl-D-erythritol 2,4-cyclodiphosphate + CMP (R05637, EC 4.6.1.12). Catalysed by 2-C-methyl-D-erythritol 2,4-cyclodiphosphate synthase: ispF (ACKRAT_13795).
6. 2-C-Methyl-D-erythritol 2,4-cyclodiphosphate => 1-Hydroxy-2-methyl-2-butenyl 4-diphosphate. 2-C-Methyl-D-erythritol 2,4-cyclodiphosphate + 2 Reduced ferredoxin <=> 1-Hydroxy-2-methyl-2-butenyl 4-diphosphate + H2O + 2 Oxidized ferredoxin (R08689, EC 1.17.7.1). Catalysed by (E)-4-hydroxy-3-methylbut-2-enyl-diphosphate synthase: ispG (ACKRAT_06615). Alternatively: 1-Hydroxy-2-methyl-2-butenyl 4-diphosphate + H2O + Oxidized flavodoxin <=> 2-C-Methyl-D-erythritol 2,4-cyclodiphosphate + Reduced flavodoxin (R10859, EC 1.17.7.3). Catalysed by (E)-4-hydroxy-3-methylbut-2-enyl-diphosphate synthase: ispG.
7. 1-Hydroxy-2-methyl-2-butenyl 4-diphosphate => Isopentenyl diphosphate. Reaction R05884.
8. Isopentenyl diphosphate <=> Dimethylallyl diphosphate (R01123, EC 5.3.3.2). Catalysed by isopentenyl-diphosphate Delta-isomerase: fni (ACKRAT_11250).

Name of this pathway: Terpenoid backbone biosynthesis - Salinicoccus sp. HZC-1
KEGG pathway sahz00900
Class: Metabolism > Metabolism of terpenoids and polyketides

[Modules complete in this genome]
C5 isoprenoid biosynthesis, non-mevalonate pathway (M00096)
